MapMan bin: Protein biosynthesis > ribosome biogenesis > rRNA biosynthesis > post-transcriptional rRNA modification > pseudouridylation > H/ACA small nucleolar ribonucleoprotein (snoRNP) rRNA pseudouridylation complex > core component Nop10
Species: Magnolia biondii
Database: MapMan bin assignment (PLAZA 5.0)
Identifier: 17.1.1.2.2.1.3
Parent bin: Protein biosynthesis > ribosome biogenesis > rRNA biosynthesis > post-transcriptional rRNA modification > pseudouridylation > H/ACA small nucleolar ribonucleoprotein (snoRNP) rRNA pseudouridylation complex

Genes assigned to this bin (1):
- MBI07_g16905_MAGBIO
